AGORA2 Cutibacterium acnes ERR2221336: Terpenoid backbone biosynthesis
Organism: Cutibacterium acnes ERR2221336
15 reactions and 8 genes.

reaction | equation | compartment | EC | gene rule | PMID
1-deoxy-D-xylulose 5-phosphate synthase | Glyceraldehyde 3-phosphate + proton + Pyruvate -> Carbon dioxide + 1-deoxy-D-xylulose 5-phosphate | cytosol | 4.1.3.37 | ERR2221336.contigs.RAST.CDS.1927 | -
1-deoxy-D-xylulose reductoisomerase, reversible | 1-deoxy-D-xylulose 5-phosphate + proton + Nicotinamide adenine dinucleotide phosphate - reduced <-> 2-C-methyl-D-erythritol 4-phosphate + Nicotinamide adenine dinucleotide phosphate | cytosol | 1.1.1.267 | ERR2221336.contigs.RAST.CDS.436 | -
2-C-methyl-D-erythritol 4-phosphate cytidylyltransferase | 2-C-methyl-D-erythritol 4-phosphate + CTP + proton -> 4-(cytidine 5-diphospho)-2-C-methyl-D-erythritol + Diphosphate | cytosol | 2.7.7.60 | ERR2221336.contigs.RAST.CDS.1081 | -
4-(cytidine 5-diphospho)-2-C-methyl-D-erythritol kinase | 4-(cytidine 5-diphospho)-2-C-methyl-D-erythritol + ATP -> 2-phospho-4-(cytidine 5-diphospho)-2-C-methyl-D-erythritol + ADP + proton | cytosol | 2.7.1.148 | ERR2221336.contigs.RAST.CDS.891 | -
2-C-methyl-D-erythritol 2,4-cyclodiphosphate synthase | 2-phospho-4-(cytidine 5-diphospho)-2-C-methyl-D-erythritol -> 2-C-methyl-D-erythritol 2,4-cyclodiphosphate + CMP | cytosol | 4.6.1.12 | ERR2221336.contigs.RAST.CDS.1080 | -
2C-methyl-D-erythritol 2,4 cyclodiphosphate dehydratase | 2-C-methyl-D-erythritol 2,4-cyclodiphosphate + Nicotinamide adenine dinucleotide - reduced -> 1-hydroxy-2-methyl-2-(E)-butenyl 4-diphosphate + Water + Nicotinamide adenine dinucleotide | cytosol | 1.17.7.1 | ERR2221336.contigs.RAST.CDS.429 | -
1-hydroxy-2-methyl-2-(E)-butenyl 4-diphosphate reductase (dmpp) | 1-hydroxy-2-methyl-2-(E)-butenyl 4-diphosphate + proton + Nicotinamide adenine dinucleotide - reduced -> Dimethylallyl diphosphate + Water + Nicotinamide adenine dinucleotide | cytosol | 1.17.1.2 | ERR2221336.contigs.RAST.CDS.2411 | -
4-hydroxy-3-methylbut-2-enyl diphosphate reductase (NADP), reversible | 1-hydroxy-2-methyl-2-(E)-butenyl 4-diphosphate + proton + Nicotinamide adenine dinucleotide phosphate - reduced <-> Dimethylallyl diphosphate + Water + Nicotinamide adenine dinucleotide phosphate | cytosol | 1.17.1.2 | ERR2221336.contigs.RAST.CDS.2411 | -
1-hydroxy-2-methyl-2-(E)-butenyl 4-diphosphate reductase (ipdp) | 1-hydroxy-2-methyl-2-(E)-butenyl 4-diphosphate + proton + Nicotinamide adenine dinucleotide - reduced -> Water + Isopentenyl diphosphate + Nicotinamide adenine dinucleotide | cytosol | 1.17.1.2 | ERR2221336.contigs.RAST.CDS.2411 | -
geranylgeranyltranstransferase | 2-trans,6-trans,10-trans-geranylgeranyl diphosphate(3-) + Isopentenyl diphosphate -> all-trans-Pentaprenyl diphosphate + Diphosphate | cytosol | 2.5.1.81 | ERR2221336.contigs.RAST.CDS.604 | -
trans-pentaprenyltranstransferase | Isopentenyl diphosphate + all-trans-Pentaprenyl diphosphate -> all-trans-Hexaprenyl diphosphate + Diphosphate | cytosol | 2.5.1.90 | ERR2221336.contigs.RAST.CDS.604 | -
trans-hexaprenyltranstransferase | all-trans-Hexaprenyl diphosphate + Isopentenyl diphosphate -> all-trans-Heptaprenyl diphosphate + Diphosphate | cytosol | 2.5.1.30 | ERR2221336.contigs.RAST.CDS.604 | -
all-trans-Heptaprenyltransferase | all-trans-Heptaprenyl diphosphate + Isopentenyl diphosphate -> all-trans-Octaprenyl diphosphate + Diphosphate | cytosol | 2.5.1.90 | ERR2221336.contigs.RAST.CDS.604 | -
All-trans-Octaprenyltransferase | Isopentenyl diphosphate + all-trans-Octaprenyl diphosphate -> all-trans-Nonaprenyl diphosphate; solanesyl diphosphate + Diphosphate | cytosol | - | ERR2221336.contigs.RAST.CDS.604 | -
isopentenyl-diphosphateNAD(P)+ oxidoreductase | 1-hydroxy-2-methyl-2-(E)-butenyl 4-diphosphate + proton + Nicotinamide adenine dinucleotide phosphate - reduced -> Water + Isopentenyl diphosphate + Nicotinamide adenine dinucleotide phosphate | cytosol | 1.17.1.2 | ERR2221336.contigs.RAST.CDS.2411 | -